Organism: Tricholomella constricta. Proteins placed by automatic annotation (unreviewed entries).

Sub-pathway: nicotinate D-ribonucleotide from nicotinate
Step 1 of 1: nicotinate phosphoribosyltransferase (EC 6.3.4.21). Genes: D9615_004196 (A0A8H5HF16)
  5-phospho-alpha-D-ribose 1-diphosphate + nicotinate + ATP + H2O = nicotinate beta-D-ribonucleotide + ADP + phosphate + diphosphate [RHEA:36163]

Sub-pathway: quinolinate from L-kynurenine
Step 2 of 3: kynureninase (EC 3.7.1.3). Genes: BNA5 (D9615_003880, A0A8H5HCS7)
  3-hydroxy-L-kynurenine + H2O = 3-hydroxyanthranilate + L-alanine + H(+) [RHEA:25143]
  L-kynurenine + H2O = anthranilate + L-alanine + H(+) [RHEA:16813]

Sub-pathway: nicotinate D-ribonucleotide from quinolinate
Step 1 of 1: nicotinate-nucleotide diphosphorylase (carboxylating) (EC 2.4.2.19). Genes: D9615_000570 (A0A8H5MAS2)
  nicotinate beta-D-ribonucleotide + CO2 + diphosphate = quinolinate + 5-phospho-alpha-D-ribose 1-diphosphate + 2 H(+) [RHEA:12733]

Sub-pathway: deamido-NAD(+) from nicotinate D-ribonucleotide
Step 1 of 1: nicotinate-nucleotide adenylyltransferase (EC 2.7.7.18); nicotinamide-nucleotide adenylyltransferase (EC 2.7.7.1). Genes: D9615_004683 (A0A8H5HBK0)
  nicotinate beta-D-ribonucleotide + ATP + H(+) = deamido-NAD(+) + diphosphate [RHEA:22860]
  beta-nicotinamide D-ribonucleotide + ATP + H(+) = diphosphate + NAD(+) [RHEA:21360]

Not placed at a step:
Member: biotin carboxylase (EC 6.3.4.14); acetyl-CoA carboxylase (EC 6.4.1.2). Genes: D9615_003493 (A0A8H5M7H2)
  N(6)-biotinyl-L-lysyl-[protein] + hydrogencarbonate + ATP = N(6)-carboxybiotinyl-L-lysyl-[protein] + ADP + phosphate + H(+) [RHEA:13501]
  hydrogencarbonate + acetyl-CoA + ATP = malonyl-CoA + ADP + phosphate + H(+) [RHEA:11308]

Pathway: NAD(+) biosynthesis (cofactor biosynthesis) in Tricholomella constricta.
